Organism: Byssothecium circinans. Proteins placed by automatic annotation (unreviewed entries).

Member: thymidylate synthase (EC 2.1.1.45). Genes: CC80DRAFT_488976 (A0A6A5U9R1)
  dUMP + (6R)-5,10-methylene-5,6,7,8-tetrahydrofolate = 7,8-dihydrofolate + dTMP [RHEA:12104]

Pathway: dTTP biosynthesis (pyrimidine metabolism) in Byssothecium circinans.
